AMP biosynthesis via de novo pathway in Hippea maritima DSM 10411

Class: Purine metabolism. Proteins placed by automatic annotation (unreviewed entries).

Sub-pathway: AMP from IMP
Step 1 of 2: adenylosuccinate synthase (EC 6.3.4.4). Genes: purA (Hipma_1670, F2LUM5)
  IMP + L-aspartate + GTP = N(6)-(1,2-dicarboxyethyl)-AMP + GDP + phosphate + 2 H(+) [RHEA:15753]
Step 2 of 2: adenylosuccinate lyase (EC 4.3.2.2). Genes: Hipma_0348 (F2LTK0)
  N(6)-(1,2-dicarboxyethyl)-AMP = fumarate + AMP [RHEA:16853]
  (2S)-2-[5-amino-1-(5-phospho-beta-D-ribosyl)imidazole-4-carboxamido]succinate = 5-amino-1-(5-phospho-beta-D-ribosyl)imidazole-4-carboxamide + fumarate [RHEA:23920]
